Organism: Streptomyces turgidiscabies Car8. Proteins placed by automatic annotation (unreviewed entries).

Other members. Genes: STRTUCAR8_08044 (L7EVL2), STRTUCAR8_05798 (L7FA66), STRTUCAR8_04208 (L7FC22)

Pathway: mycobactin biosynthesis (siderophore biosynthesis) in Streptomyces turgidiscabies Car8.
